MapMan bin: Amino acid metabolism > biosynthesis > aspartate family > aspartate-derived amino acids > threonine
Species: Eucalyptus grandis
Database: MapMan bin assignment (PLAZA 5.0)
Identifier: 4.1.2.2.7
Parent bin: Amino acid metabolism > biosynthesis > aspartate family > aspartate-derived amino acids
Child terms with annotated genes: Amino acid metabolism > biosynthesis > aspartate family > aspartate-derived amino acids > threonine > threonine synthase (1)

Amino acid metabolism > biosynthesis > aspartate family > aspartate-derived amino acids > threonine > threonine synthase (1):
- LOC104436444 (threonine synthase 1, chloroplastic)
